Protein lipoylation via endogenous pathway in Flavobacterium psychrolimnae

Class: Protein modification. Proteins placed by automatic annotation (unreviewed entries).

Sub-pathway: protein N(6)-(lipoyl)lysine from octanoyl-[acyl-carrier-protein]
Step 1 of 2: lipoyl(octanoyl) transferase (EC 2.3.1.181). Genes: lipB (DR980_08540, A0A366B2U2)
  octanoyl-[ACP] + L-lysyl-[protein] = N(6)-octanoyl-L-lysyl-[protein] + holo-[ACP] + H(+) [RHEA:17665]
Step 2 of 2: lipoyl synthase (EC 2.8.1.8). Genes: lipA (DR980_08855, A0A366AZY9)
  [[Fe-S] cluster scaffold protein carrying a second [4Fe-4S](2+) cluster] + N(6)-octanoyl-L-lysyl-[protein] + 2 oxidized [2Fe-2S]-[ferredoxin] + 2 S-adenosyl-L-methionine + 4 H(+) = [[Fe-S] cluster scaffold protein] + N(6)-[(R)-dihydrolipoyl]-L-lysyl-[protein] + 4 Fe(3+) + 2 hydrogen sulfide + 2 5'-deoxyadenosine + 2 L-methionine + 2 reduced [2Fe-2S]-[ferredoxin] [RHEA:16585]
